# Pinene, camphor and geraniol degradation - Oceanobacillus jeddahense
KEGG pathway ojd00907
Organism: Oceanobacillus jeddahense (Prokaryotes > Bacteria > Bacilli > Oceanobacillus)
Derived from the reference map by orthology, which does not show that the pathway is active here.
Only part of this genome's gene assignments is listed here.
Class: Metabolism > Metabolism of terpenoids and polyketides

Reactions
- 3-Hydroxy-3-(4-methylpent-3-en-1-yl)glutaryl-CoA => 7-Methyl-3-oxo-6-octenoyl-CoA. 3-Hydroxy-3-(4-methylpent-3-en-1-yl)glutaryl-CoA <=> 7-Methyl-3-oxo-6-octenoyl-CoA + Acetate (R08090, EC 4.1.3.4). Catalysed by hydroxymethylglutaryl-CoA lyase: NP439_11535, NP439_20835, NP439_23275.
- 7-Methyl-3-oxo-6-octenoyl-CoA => 5-Methylhex-4-enoyl-CoA. 7-Methyl-3-oxo-6-octenoyl-CoA + CoA <=> 5-Methylhex-4-enoyl-CoA + Acetyl-CoA (R08091, EC 2.3.1.16). Catalysed by acetyl-CoA acyltransferase: NP439_18325, NP439_19705.
- 5-Methyl-3-oxo-4-hexenoyl-CoA => 3-Methylcrotonyl-CoA. 5-Methyl-3-oxo-4-hexenoyl-CoA + CoA <=> 3-Methylcrotonyl-CoA + Acetyl-CoA (R08095, EC 2.3.1.16). Catalysed by acetyl-CoA acyltransferase: NP439_18325, NP439_19705.
